# RNA polymerase - Dokdonella aquatica MW10
KEGG pathway daqt03020
Organism: Dokdonella aquatica MW10 (Prokaryotes > Bacteria > other Gammaproteobacteria > Lysobacterales)
The steps and any description are KEGG's general ones. This genome's genes are matched to them by orthology.
Only part of this genome's gene assignments is listed here.
Class: Genetic Information Processing > Transcription

Genes:
rpoB (ACQQ2N_11360): DNA-directed RNA polymerase subunit beta [K03043; EC 2.7.7.6]
